Phenylalanine metabolism in unclassified Sutterella (metagenomic species pangenome msp_0967)
Subsystem of Gut microbiome atlas model msp_0967, a genome-scale metabolic model of unclassified Sutterella (metagenomic species pangenome msp_0967). It holds 7 reactions.
The model file names no subsystems; reactions are grouped by the subsystem or pathway that their identifiers have in BiGG, VMH, KEGG or MetaCyc, so a group may be only a fragment of its pathway.

reaction | equation | compartment | EC | gene rule | PMID
rxn00493: L-Phenylalanine:2-oxoglutarate aminotransferase | 2-Oxoglutarate + L-Phenylalanine <=> L-Glutamate + Phenylpyruvate | cytosol | 2.6.1.1, 2.6.1.1, 2.6.1.9, 2.6.1.5, 2.6.1.57, 2.6.1.58, 2.6.1.9 | - | -
rxn00997: Phenyllactate:NAD+ oxidoreductase | NADH + H+ + Phenylpyruvate => NAD + PLCT | cytosol | 1.1.1.222, 1.1.1.237 | - | -
rxn00998: Phenyllactate:NADP+ oxidoreductase | NADP + PLCT <=> NADPH + H+ + Phenylpyruvate | cytosol | 1.1.1.222, 1.1.1.237 | - | -
rxn01037: N-Benzoylglycine amidohydrolase | H2O + Hippurate <=> Glycine + Benzoate | cytosol | 3.5.1.32 | - | -
rxn01610: Phenylpropanoate:NAD+ delta2-oxidoreductase | NADH + H+ + (E)-Cinnamate => NAD + Phenylpropanoate | cytosol | 1.3.1.31 | - | -
rxn01843: 2-phenylacetamide amidohydrolase | H2O + H+ + 2-Phenylacetamide <=> NH3 + PACT | cytosol | 3.5.1.4 | - | -
rxn04751: (3S)-3-hydroxyacyl-CoA hydro-lyase | H2O + 5-Carboxy-2-pentenoyl-CoA => (3S)-3-Hydroxyadipyl-CoA | cytosol | 4.2.1.17 | - | -